Biotin biosynthesis in Aestuariibaculum suncheonense

Class: Cofactor biosynthesis. Proteins placed by automatic annotation (unreviewed entries).

Sub-pathway: biotin from 7,8-diaminononanoate
Step 2 of 2: biotin synthase (EC 2.8.1.6). Genes: bioB (ICJ84_00735, A0A8J6Q3W4)
  (4R,5S)-dethiobiotin + (sulfur carrier)-SH + 2 reduced [2Fe-2S]-[ferredoxin] + 2 S-adenosyl-L-methionine = (sulfur carrier)-H + biotin + 2 5'-deoxyadenosine + 2 L-methionine + 2 oxidized [2Fe-2S]-[ferredoxin] [RHEA:22060]
